Photosystem I in Hungatella hathewayi DSM 13479

Genome GCF_025149285.1 (Clostridia); 1 of 17 orthologous groups present.

- Ycf37, Photosystem I assembly protein Ycf37, contains TPR repeats (COG5714): NQ487_RS26340 (WP_148510753.1, 1123 aa)
Not found in this genome: PsaA (COG5701), PsaB (COG5702), PsaC (COG5703), PsaD (COG5704), PsaE (COG5705), PsaF (COG5706), PsaI (COG5707), PsaJ (COG5708), PsaK (COG5709), PsaL (COG5710), PsaM (COG5711), Ycf4 (COG5712), Ycf3 (COG5713), Ycf33 (COG5715), LHCA5 (COG5743), PsaX (COG5745)
